Peptidoglycan biosynthesis in Mycetocola miduiensis

Class: Cell wall biogenesis. Proteins placed by automatic annotation (unreviewed entries).

Member: D-alanine--D-alanine ligase (EC 6.3.2.4). Genes: ddl (SAMN05216219_0682, A0A1I4Z298), ddl (SAMN05216219_0968, A0A1I4ZP70)
  2 D-alanine + ATP = D-alanyl-D-alanine + ADP + phosphate + H(+) [RHEA:11224]
Member: UDP-N-acetylmuramate dehydrogenase (EC 1.3.1.98). Genes: murB (SAMN05216219_0266, A0A1I4YJ66)
  UDP-N-acetyl-alpha-D-muramate + NADP(+) = UDP-N-acetyl-3-O-(1-carboxyvinyl)-alpha-D-glucosamine + NADPH + H(+) [RHEA:12248]
Member: glutamate racemase (EC 5.1.1.3). Genes: murI (SAMN05216219_0808, A0A1I4ZHR6)
  L-glutamate = D-glutamate [RHEA:12813]
Member: UDP-N-acetylmuramoyl-L-alanine--D-glutamate ligase (EC 6.3.2.9). Genes: murD (SAMN05216219_1261, A0A1I5A8N0)
  UDP-N-acetyl-alpha-D-muramoyl-L-alanine + D-glutamate + ATP = UDP-N-acetyl-alpha-D-muramoyl-L-alanyl-D-glutamate + ADP + phosphate + H(+) [RHEA:16429]
Member: UDP-N-acetylglucosamine 1-carboxyvinyltransferase (EC 2.5.1.7). Genes: murA (SAMN05216219_0966, A0A1I4ZPS3)
  phosphoenolpyruvate + UDP-N-acetyl-alpha-D-glucosamine = UDP-N-acetyl-3-O-(1-carboxyvinyl)-alpha-D-glucosamine + phosphate [RHEA:18681]
Member: UDP-N-acetylmuramate--L-alanine ligase (EC 6.3.2.8). Genes: murC (SAMN05216219_1258, A0A1I5A9E8)
  UDP-N-acetyl-alpha-D-muramate + L-alanine + ATP = UDP-N-acetyl-alpha-D-muramoyl-L-alanine + ADP + phosphate + H(+) [RHEA:23372]
Member: UDP-N-acetylmuramoyl-tripeptide--D-alanyl-D-alanine ligase (EC 6.3.2.10). Genes: murF (SAMN05216219_1263, A0A1I5A956)
  D-alanyl-D-alanine + UDP-N-acetyl-alpha-D-muramoyl-L-alanyl-gamma-D-glutamyl-meso-2,6-diaminopimelate + ATP = UDP-N-acetyl-alpha-D-muramoyl-L-alanyl-gamma-D-glutamyl-meso-2,6-diaminopimeloyl-D-alanyl-D-alanine + ADP + phosphate + H(+) [RHEA:28374]
Member: phospho-N-acetylmuramoyl-pentapeptide-transferase (EC 2.7.8.13). Genes: mraY (SAMN05216219_1262, A0A1I5A8Q1)
  UDP-N-acetyl-alpha-D-muramoyl-L-alanyl-gamma-D-glutamyl-meso-2,6-diaminopimeloyl-D-alanyl-D-alanine + di-trans,octa-cis-undecaprenyl phosphate = di-trans,octa-cis-undecaprenyl diphospho-N-acetyl-alpha-D-muramoyl-L-alanyl-D-glutamyl-meso-2,6-diaminopimeloyl-D-alanyl-D-alanine + UMP [RHEA:28386]
Member: undecaprenyldiphospho-muramoylpentapeptide beta-N-acetylglucosaminyltransferase (EC 2.4.1.227). Genes: murG (SAMN05216219_1259, A0A1I5A8N3)
  di-trans,octa-cis-undecaprenyl diphospho-N-acetyl-alpha-D-muramoyl-L-alanyl-D-glutamyl-meso-2,6-diaminopimeloyl-D-alanyl-D-alanine + UDP-N-acetyl-alpha-D-glucosamine = di-trans,octa-cis-undecaprenyl diphospho-[N-acetyl-alpha-D-glucosaminyl-(1->4)]-N-acetyl-alpha-D-muramoyl-L-alanyl-D-glutamyl-meso-2,6-diaminopimeloyl-D-alanyl-D-alanine + UDP + H(+) [RHEA:31227]
Member: lipid II isoglutaminyl synthase (glutamine-hydrolyzing) (EC 6.3.5.13); glutaminase (EC 3.5.1.2). Genes: gatD (SAMN05216219_2443, A0A1I5CNK8)
  beta-D-GlcNAc-(1->4)-Mur2Ac(oyl-L-Ala-gamma-D-Glu-L-Lys-D-Ala-D-Ala)-di-trans,octa-cis-undecaprenyl diphosphate + L-glutamine + ATP + H2O = beta-D-GlcNAc-(1->4)-Mur2Ac(oyl-L-Ala-D-isoglutaminyl-L-Lys-D-Ala-D-Ala)-di-trans,octa-cis-undecaprenyl diphosphate + L-glutamate + ADP + phosphate + H(+) [RHEA:57928]
  L-glutamine + H2O = L-glutamate + NH4(+) [RHEA:15889]
Member: lipid II isoglutaminyl synthase (glutamine-hydrolyzing) (EC 6.3.5.13). Genes: murT (SAMN05216219_2444, A0A1I5CNT9)
  beta-D-GlcNAc-(1->4)-Mur2Ac(oyl-L-Ala-gamma-D-Glu-L-Lys-D-Ala-D-Ala)-di-trans,octa-cis-undecaprenyl diphosphate + L-glutamine + ATP + H2O = beta-D-GlcNAc-(1->4)-Mur2Ac(oyl-L-Ala-D-isoglutaminyl-L-Lys-D-Ala-D-Ala)-di-trans,octa-cis-undecaprenyl diphosphate + L-glutamate + ADP + phosphate + H(+) [RHEA:57928]
  beta-D-GlcNAc-(1->4)-Mur2Ac(oyl-L-Ala-gamma-D-O-P-Glu-L-Lys-D-Ala-D-Ala)-di-trans,octa-cis-undecaprenyl diphosphate + NH4(+) = beta-D-GlcNAc-(1->4)-Mur2Ac(oyl-L-Ala-D-isoglutaminyl-L-Lys-D-Ala-D-Ala)-di-trans,octa-cis-undecaprenyl diphosphate + phosphate + H(+) [RHEA:57932]
  beta-D-GlcNAc-(1->4)-Mur2Ac(oyl-L-Ala-gamma-D-Glu-L-Lys-D-Ala-D-Ala)-di-trans,octa-cis-undecaprenyl diphosphate + ATP = beta-D-GlcNAc-(1->4)-Mur2Ac(oyl-L-Ala-gamma-D-O-P-Glu-L-Lys-D-Ala-D-Ala)-di-trans,octa-cis-undecaprenyl diphosphate + ADP [RHEA:59488]
Other members. Genes: SAMN05216219_2026 (A0A1I5BPT6)
